Flagellar assembly - Chitinophaga agri
KEGG pathway chih02040
Organism: Chitinophaga agri (Prokaryotes > Bacteria > Bacteroidota > Chitinophaga)
The steps and any description are KEGG's general ones. This genome's genes are matched to them by orthology.
Class: Cellular Processes > Cell motility

[Genes]
GWR21_10930: RNA polymerase sigma factor RpoD/SigA [K03086]
GWR21_22105: RNA polymerase sigma factor RpoD/SigA [K03086]
rpoN (GWR21_19825): RNA polymerase factor sigma-54 [K03092]
